A KEGG organism pathway
Organism: Apis dorsata (giant honeybee) (Eukaryotes > Animals > Insects > Hymenoptera)
Projected from a reference pathway through KEGG orthologs, so not all of it need apply to this organism.
Only part of this genome's gene assignments is listed here.

[Interactions and regulation (reference wiring, genes placed by orthology)]
  por activates Wnt10 group (Wnt10, 102675841 [WNT4], 102671251 [WNT5], 102676935 [WNT6], 102680391 [WNT7], 102675050 [WNT11]).
  Wnt10 group activates fz2/fz and arr.
  arr binds fz2/fz.
  fz2/fz acts indirectly on dsh.
  dsh inhibits 102674062 [GSK3B].
  dsh binds CkIIalpha/CkIIbeta.
  102674062 [GSK3B] inhibits 102679084 [CTNNB1] by phosphorylation.
  102679084 [CTNNB1] activates 102673651 [TCF7L2].
  102673651 [TCF7L2] induces expression of Myc, Jra, kay and CycD.
  Notum inhibits Wnt10 group.
  Pka-C1/116186475 [PKA] binds Psn.
  Pka-C1/116186475 [PKA] inhibits 102674062 [GSK3B].
  Pka-C1/116186475 [PKA] phosphorylates 102679084 [CTNNB1].
  Psn activates 102679084 [CTNNB1].
  102679088 [CSNK1A] binds Axn and 102679084 [CTNNB1].
  Axn binds 102675782 [CSNK1E], dsh, 102674062 [GSK3B], 102674565 [APC] and 102679084 [CTNNB1].
  102674565 [APC] binds 102679084 [CTNNB1] and dsh.
  102676751 [MAP3K7] phosphorylates nmo.
  nmo inhibits 102673651 [TCF7L2] by phosphorylation.
  Sirt1 inhibits 102679084 [CTNNB1].
  pont binds 102673651 [TCF7L2] and 102679084 [CTNNB1].
  Med activates 102673651 [TCF7L2].
  102675162 [EP300] binds 102673651 [TCF7L2].
  shf inhibits Wnt10 group.
  102672327 [BAMBI] activates arr and fz2/fz by binding.
  102672327 [BAMBI] activates dsh.
  102681194 [APCDD1] inhibits Wnt10 group and arr.
  nkd activates dsh.
  nkd inhibits dsh.
  dsh acts indirectly on Mtl/Rac1.
  dsh binds Vang and 102674625 [PRICKLE].
  102674625 [PRICKLE] binds Vang.
  Mtl/Rac1 activates bsk.
  102674565 [APC] binds SkpA.
  SkpA binds 102681550 [TBL1].
  102681550 [TBL1] binds 102674565 [APC].
  102681550 [TBL1] ubiquitinates 102679084 [CTNNB1].
  102670901 [SIAH1] binds 102671575 [CACYBP] and 102679084 [CTNNB1].
  102671575 [CACYBP] binds SkpA.
  slmb ubiquitinates 102679084 [CTNNB1].
  slmb binds SkpA.
  SkpA binds Cul1.
  Cul1 binds Roc1a.
  CtBP inhibits 102673651 [TCF7L2].
  102679352 [GRO] inhibits 102673651 [TCF7L2].
  p120ctn inhibits 102673651 [TCF7L2].
  Rho1 acts indirectly on bsk.
  Rho1 dissociates from DAAM.
  DAAM binds dsh.
  102675050 [WNT11] activates fz2/fz.
  fz2/fz binds dlp, Ror/102674721 [ROR1] and dnt/102679681 [RYK].
  102671251 [WNT5] activates fz2/fz.
  fz2/fz acts indirectly on Plc21C.
  Plc21C is linked to CaMKII, 102681671 [PPP3C]/102675834 [PPP3R] and Pkc53E via Calcium cation.

[Genes]
  por (102674318): O-palmitoleoyl transferase [K00181; EC 2.3.1.250]
  102675841: wingless-type MMTV integration site family, member 4 [K00408]
  102671251: wingless-type MMTV integration site family, member 5 [K00444]
  102676935: wingless-type MMTV integration site family, member 6 [K00445]
  102680391: wingless-type MMTV integration site family, member 7 [K00572]
  Wnt10 (102676798): wingless-type MMTV integration site family, member 10 [K01357]
  102675050: wingless-type MMTV integration site family, member 11 [K01384]
  shf (102670619): WNT inhibitory factor 1 [K01691]
  102674565: adenomatosis polyposis coli protein [K02085]
  102679084: catenin beta 1 [K02105]
  Axn (102679552): axin 1 [K02157]
  dally (102674406): dally [K02306]
  dsh (102673399): segment polarity protein dishevelled [K02353]
  fz2 (102674612): frizzled 5/8 [K02375]
  fz (102671163): frizzled 1/7 [K02432]
  Pkc53E (102674049): LOW QUALITY PROTEIN: protein kinase C, brain isozyme [K02677; EC 2.7.11.13]
  arr (102679509): low density lipoprotein receptor-related protein 5/6 [K03068]
  102674062: glycogen synthase kinase-3 beta-like isoform X3 [K03083; EC 2.7.11.26]
  SkpA (102676796): S-phase kinase-associated protein 1 [K03094]
  CkIIalpha (102673390): casein kinase II subunit alpha isoform X1 [K03097; EC 2.7.11.1]
  CkIIbeta (102681114): casein kinase II subunit beta [K03115]
  nkd (102671327): protein naked cuticle homolog 2-like [K03213]
  Cul1 (102676121): cullin-1 [K03347]
  slmb (102680987): F-box and WD-40 domain protein 1/11 [K03362]
  Roc1a (102681185): RING-box protein 1A isoform X1 [K03868; EC 2.3.2.32]
  Pka-C1 (102679735): cAMP-dependent protein kinase catalytic subunit 1 [K04345; EC 2.7.11.11]
  116186475: cAMP-dependent protein kinase catalytic subunit 1-like [K04345; EC 2.7.11.11]
  102681671: serine/threonine-protein phosphatase 2B catalytic subunit [K04348; EC 3.1.3.16]
  Myc (102675153): Myc proto-oncogene protein [K04377]
  Mtl (102671254): ras-related C3 botulinum toxin substrate 1 [K04392]
  Rac1 (102681648): ras-related protein Rac1 [K04392]
  102676751: mitogen-activated protein kinase kinase kinase 7-like isoform X1 [K04427; EC 2.7.11.25]
  bsk (102673534): stress-activated protein kinase JNK isoform X1 [K04440; EC 2.7.11.24]
  Jra (102671896): transcription factor AP-1 [K04448]
  nmo (102673009): LOW QUALITY PROTEIN: serine\/threonine-protein kinase NLK [K04468; EC 2.7.11.24]
  102673651: transcription factor 7-like 2 [K04491]
  CtBP (102675177): C-terminal binding protein [K04496; EC 1.1.1.428]
  102679352: protein groucho-like isoform X1 [K04497]
  102675162: E1A/CREB-binding protein [K04498; EC 2.3.1.48]
  pont (102671998): RuvB-like protein 1 [K04499; EC 5.6.2.4]
  Med (102670710): mothers against decapentaplegic homolog 4 [K04501]
  kay (102672245): fos-like antigen 1 [K04502]
  Psn (102678888): presenilin 1 [K04505; EC 3.4.23.-]
  102670901: E3 ubiquitin-protein ligase SIAH1 [K04506; EC 2.3.2.27]
  102671575: calcyclin binding protein [K04507]
  102681550: transducin (beta)-like 1 [K04508]
  Vang (102681634): vang-like [K04510]
  102674625: prickle [K04511]
  DAAM (102679279): dishevelled associated activator of morphogenesis [K04512]
  Rho1 (102675885): Ras homolog gene family, member A [K04513]
  CaMKII (102677929): calcium/calmodulin-dependent protein kinase type II alpha chain isoform X2 [K04515; EC 2.7.11.17]
  stan (102680738): cadherin EGF LAG seven-pass G-type receptor 1 [K04600]
  102674721: muscle, skeletal receptor tyrosine protein kinase-like isoform X1 [K05122; EC 2.7.10.1]
  Ror (102677061): LOW QUALITY PROTEIN: tyrosine-protein kinase transmembrane receptor Ror-like [K05122; EC 2.7.10.1]
  dnt (102673825): tyrosine-protein kinase Dnt isoform X1 [K05128; EC 2.7.10.1]
  102679681: tyrosine-protein kinase Drl-like isoform X1 [K05128; EC 2.7.10.1]
  Plc21C (102675518): 1-phosphatidylinositol 4,5-bisphosphate phosphodiesterase classes I and II isoform X1 [K05858; EC 3.1.4.11]
  102675834: serine/threonine-protein phosphatase 2B regulatory subunit [K06268]
  dlp (102676806): glypican 4 [K08110]
  rk (102671727): leucine-rich repeat-containing G protein-coupled receptor 6 [K08399]
  102679088: casein kinase I [K08957; EC 2.7.11.1]
  102675782: casein kinase I-like isoform X2 [K08960; EC 2.7.11.1]
  CycD (102676275): G1/S-specific cyclin-D2 [K10151]
  102672327: BMP and activin membrane-bound inhibitor [K10162]
  Sirt1 (102672388): NAD-dependent protein deacetylase sirtuin-1 isoform X2 [K11411; EC 2.3.1.286]
  Notum (102674999): O-palmitoleoyl-L-serine hydrolase [K19882; EC 3.1.1.98]
  dgo (102670613): ankyrin repeat domain-containing protein 6 [K21435]
  Cby (102676350): protein chibby 1 [K23402]
  p120ctn (102681034): catenin delta-2 [K23491]
  Smox (102675929): mothers against decapentaplegic homolog 3 [K23605]
  102681194: protein APCDD1 [K25812]
  102673111: colorectal mutant cancer protein [K26734]

This pathway is Wnt signaling pathway - Apis dorsata (giant honeybee).
KEGG pathway adr04310
Class: Environmental Information Processing > Signal transduction
